Tetrahydrofolate interconversion in Chitinibacter bivalviorum

Class: One-carbon metabolism. Proteins placed by automatic annotation (unreviewed entries).

Member: glycine hydroxymethyltransferase (EC 2.1.2.1). Genes: glyA (HQ393_04730, A0A7H9BGA3)
  (6R)-5,10-methylene-5,6,7,8-tetrahydrofolate + glycine + H2O = (6S)-5,6,7,8-tetrahydrofolate + L-serine [RHEA:15481]
Member: methylenetetrahydrofolate reductase (NADH) (EC 1.5.1.54); methylenetetrahydrofolate reductase [NAD(P)H] (EC 1.5.1.20). Genes: metF (HQ393_16310, A0A7H9BMA1)
  (6S)-5-methyl-5,6,7,8-tetrahydrofolate + NAD(+) = (6R)-5,10-methylene-5,6,7,8-tetrahydrofolate + NADH + H(+) [RHEA:19821]
Member: methylenetetrahydrofolate dehydrogenase (NADP(+)) (EC 1.5.1.5); methenyltetrahydrofolate cyclohydrolase (EC 3.5.4.9). Genes: folD (HQ393_10010, A0A7H9BKK7)
  (6R)-5,10-methylene-5,6,7,8-tetrahydrofolate + NADP(+) = (6R)-5,10-methenyltetrahydrofolate + NADPH [RHEA:22812]
  (6R)-5,10-methenyltetrahydrofolate + H2O = (6R)-10-formyltetrahydrofolate + H(+) [RHEA:23700]
Other members. Genes: HQ393_14575 (A0A7H9BMQ4)
